Organism: Cucumis sativus
Source: MapMan bin assignment (MapMan store resource 536)

Flavoprotein component SDH1 (1):
csav3_4g005080

Iron-sulphur component SDH2 (2):
csav3_3g027530, csav3_4g004770

Membrane-anchor component SDH3 (2):
csav3_ung208730, yp_004849336.1

Membrane-anchor component SDH4 (4):
csav3_5g015820, csav3_5g015890, csav3_5g015960, yp_004849351.1

Component SDH5 (1):
csav3_2g028080

Component SDH6 (1):
csav3_1g043620

Component SDH7 (1):
csav3_1g001750

MapMan bin: Cellular respiration > tricarboxylic acid cycle > succinate dehydrogenase complex > components
Identifier: 2.3.6.1
Parent bin: Cellular respiration > tricarboxylic acid cycle > succinate dehydrogenase complex
Child terms with annotated genes: Cellular respiration > tricarboxylic acid cycle > succinate dehydrogenase complex > components > flavoprotein component SDH1 (1); Cellular respiration > tricarboxylic acid cycle > succinate dehydrogenase complex > components > iron-sulphur component SDH2 (2); Cellular respiration > tricarboxylic acid cycle > succinate dehydrogenase complex > components > membrane-anchor component SDH3 (2); Cellular respiration > tricarboxylic acid cycle > succinate dehydrogenase complex > components > membrane-anchor component SDH4 (4); Cellular respiration > tricarboxylic acid cycle > succinate dehydrogenase complex > components > component SDH5 (1); Cellular respiration > tricarboxylic acid cycle > succinate dehydrogenase complex > components > component SDH6 (1); Cellular respiration > tricarboxylic acid cycle > succinate dehydrogenase complex > components > component SDH7 (1)
